Organism: Streptomyces olivoverticillatus. Proteins placed by automatic annotation (unreviewed entries).

Sub-pathway: AMP from IMP
Step 1 of 2: adenylosuccinate synthase (EC 6.3.4.4). Genes: purA (FHS39_002929, A0A7W7LP81)
  IMP + L-aspartate + GTP = N(6)-(1,2-dicarboxyethyl)-AMP + GDP + phosphate + 2 H(+) [RHEA:15753]
Step 2 of 2: adenylosuccinate lyase (EC 4.3.2.2). Genes: FHS39_002358 (A0A7W7PKK7)
  N(6)-(1,2-dicarboxyethyl)-AMP = fumarate + AMP [RHEA:16853]
  (2S)-2-[5-amino-1-(5-phospho-beta-D-ribosyl)imidazole-4-carboxamido]succinate = 5-amino-1-(5-phospho-beta-D-ribosyl)imidazole-4-carboxamide + fumarate [RHEA:23920]

Pathway: AMP biosynthesis via de novo pathway (purine metabolism) in Streptomyces olivoverticillatus.
